Organism: Davidia involucrata
Source: MapMan bin assignment (PLAZA 5.0)

Large subunit gamma (2):
Dinv24884, Dinv31017

Large subunit beta (1):
Dinv38922

Medium subunit mu (3):
Dinv15247, Dinv24807, Dinv38551

Small subunit sigma (2):
Dinv28600, Dinv34890

MapMan bin: Vesicle trafficking > post-Golgi trafficking > clathrin coated vesicle (CCV) machinery > AP-1 trans-Golgi network cargo adaptor complex
Identifier: 22.3.1.2
Parent bin: Vesicle trafficking > post-Golgi trafficking > clathrin coated vesicle (CCV) machinery
Child terms with annotated genes: Vesicle trafficking > post-Golgi trafficking > clathrin coated vesicle (CCV) machinery > AP-1 trans-Golgi network cargo adaptor complex > large subunit gamma (AP1G) (2); Vesicle trafficking > post-Golgi trafficking > clathrin coated vesicle (CCV) machinery > AP-1 trans-Golgi network cargo adaptor complex > large subunit beta (AP1/2B) (1); Vesicle trafficking > post-Golgi trafficking > clathrin coated vesicle (CCV) machinery > AP-1 trans-Golgi network cargo adaptor complex > medium subunit mu (AP1M) (3); Vesicle trafficking > post-Golgi trafficking > clathrin coated vesicle (CCV) machinery > AP-1 trans-Golgi network cargo adaptor complex > small subunit sigma (AP1S) (2)
